Pathway: Thiamine metabolism - Bacteroides parvus
KEGG pathway bhum00730
Organism: Bacteroides parvus (Prokaryotes > Bacteria > Bacteroidota > Bacteroides)
Projected from a reference pathway through KEGG orthologs, so not all of it need apply to this organism.
Class: Metabolism > Metabolism of cofactors and vitamins

Thiamine biosynthesis, prokaryotes, AIR (+ DXP/tyrosine) => TMP/TPP (module M00127, partly present):
Step 1: Sulfur-carrier protein => Adenylyl-[sulfur-carrier protein]. Reaction R07459. No gene is listed for this step.
Step 2: Adenylyl-[sulfur-carrier protein] => Thiocarboxy-[sulfur-carrier protein]. Reaction R07461. No gene is listed for this step.
Step 3: New starting compound: L-Tyrosine => Iminoglycine. L-Tyrosine + S-Adenosyl-L-methionine + Reduced acceptor <=> Iminoglycine + 4-Cresol + 5'-Deoxyadenosine + L-Methionine + Acceptor (R10246, EC 4.1.99.19). Catalysed by 2-iminoacetate synthase: hydG (JXR92_011905), thiH (JXR92_012835).
Step 4: 1-Deoxy-D-xylulose 5-phosphate + Iminoglycine + Thiocarboxy-[sulfur-carrier protein] => 2-[(2R,5Z)-2-Carboxy-4-methylthiazol-5(2H)-ylidene]ethyl phosphate. 1-Deoxy-D-xylulose 5-phosphate + Iminoglycine + Thiocarboxy-[sulfur-carrier protein] <=> 2-[(2R,5Z)-2-Carboxy-4-methylthiazol-5(2H)-ylidene]ethyl phosphate + Sulfur-carrier protein + 2 H2O (R10247, EC 2.8.1.10). Catalysed by thiazole synthase: JXR92_012845.
Step 5: 2-[(2R,5Z)-2-Carboxy-4-methylthiazol-5(2H)-ylidene]ethyl phosphate => 2-(2-Carboxy-4-methylthiazol-5-yl)ethyl phosphate. Reaction R09977. No gene is listed for this step.
Step 6: New starting compound: Aminoimidazole ribotide => 4-Amino-2-methyl-5-(phosphooxymethyl)pyrimidine. Aminoimidazole ribotide + S-Adenosyl-L-methionine <=> 4-Amino-2-methyl-5-(phosphooxymethyl)pyrimidine + 5'-Deoxyadenosine + L-Methionine + Formate + CO (R03472, EC 4.1.99.17). Catalysed by phosphomethylpyrimidine synthase: thiC (JXR92_012840).
Step 7: 4-Amino-2-methyl-5-(phosphooxymethyl)pyrimidine => 4-Amino-5-hydroxymethyl-2-methylpyrimidine diphosphate. ATP + 4-Amino-2-methyl-5-(phosphooxymethyl)pyrimidine <=> ADP + 4-Amino-5-hydroxymethyl-2-methylpyrimidine diphosphate (R04509, EC 2.7.4.7). Catalysed by hydroxymethylpyrimidine/phosphomethylpyrimidine kinase: thiD (JXR92_012820).
Step 8: 4-Amino-5-hydroxymethyl-2-methylpyrimidine diphosphate + 2-(2-Carboxy-4-methylthiazol-5-yl)ethyl phosphate => Thiamin monophosphate. 4-Amino-5-hydroxymethyl-2-methylpyrimidine diphosphate + 2-(2-Carboxy-4-methylthiazol-5-yl)ethyl phosphate <=> Thiamin monophosphate + Diphosphate + CO2 (R10712, EC 2.5.1.3). Catalysed by thiamine-phosphate pyrophosphorylase: JXR92_011645, JXR92_012825, JXR92_012850.
Step 9: Thiamin monophosphate => Thiamin diphosphate. ATP + Thiamin monophosphate <=> ADP + Thiamin diphosphate (R00617, EC 2.7.4.16). Catalysed by thiamine-monophosphate kinase: thiL (JXR92_008405).

Thiamine salvage pathway, HMP/HET => TMP (module M00899, partly present):
Step 1: 5-(2-Hydroxyethyl)-4-methylthiazole => 4-Methyl-5-(2-phosphooxyethyl)thiazole. Reaction R04448. No gene is listed for this step.
Step 2: New starting compound: 4-Amino-5-hydroxymethyl-2-methylpyrimidine => 4-Amino-2-methyl-5-(phosphooxymethyl)pyrimidine. ATP + 4-Amino-5-hydroxymethyl-2-methylpyrimidine <=> ADP + 4-Amino-2-methyl-5-(phosphooxymethyl)pyrimidine (R03471, EC 2.7.1.49). Catalysed by hydroxymethylpyrimidine/phosphomethylpyrimidine kinase: thiD.
Step 3: 4-Amino-2-methyl-5-(phosphooxymethyl)pyrimidine => 4-Amino-5-hydroxymethyl-2-methylpyrimidine diphosphate. Reaction R04509 (thiD), as in step 7 of module M00127.
Step 4: 4-Amino-5-hydroxymethyl-2-methylpyrimidine diphosphate + 4-Methyl-5-(2-phosphooxyethyl)thiazole => Thiamin monophosphate. 4-Amino-5-hydroxymethyl-2-methylpyrimidine diphosphate + 4-Methyl-5-(2-phosphooxyethyl)thiazole <=> Diphosphate + Thiamin monophosphate (R03223, EC 2.5.1.3). Catalysed by thiamine-phosphate pyrophosphorylase: JXR92_011645, JXR92_012825, JXR92_012850.

Further reactions:
* Thiamin monophosphate => Thiamine. Thiamin monophosphate + H2O <=> Thiamine + Orthophosphate (R02135, EC 3.1.3.1, 3.1.3.100). Catalysed by alkaline phosphatase: JXR92_000300, JXR92_002025; ribosome biogenesis GTPase / thiamine phosphate phosphatase: rsgA (JXR92_006810).
* Thiamine => Thiamin diphosphate. ATP + Thiamine <=> AMP + Thiamin diphosphate (R00619, EC 2.7.6.2). Catalysed by thiamine pyrophosphokinase: JXR92_006585.
* Thiamin diphosphate => Thiamin monophosphate. Thiamin diphosphate + H2O <=> Thiamin monophosphate + Orthophosphate (R00615, EC 3.6.1.-). Catalysed by ribosome biogenesis GTPase / thiamine phosphate phosphatase: rsgA.
* Thiamin diphosphate => Thiamin triphosphate. Thiamin diphosphate + ADP <=> Thiamin triphosphate + AMP (R11319, EC 2.7.4.3). Catalysed by adenylate kinase: JXR92_007700.
* D-Glyceraldehyde 3-phosphate + Pyruvate => 1-Deoxy-D-xylulose 5-phosphate. Pyruvate + D-Glyceraldehyde 3-phosphate <=> 1-Deoxy-D-xylulose 5-phosphate + CO2 (R05636, EC 2.2.1.7). Catalysed by 1-deoxy-D-xylulose-5-phosphate synthase: dxs (JXR92_007300), JXR92_008615.

Compounds on the reference map, across all species:
NAD+; Pyridoxal phosphate; Pyruvate; Glycine; Thiamin diphosphate; L-Tyrosine; L-Cysteine; D-Glyceraldehyde 3-phosphate; Thiamine; Thiamin monophosphate; 4-Amino-5-hydroxymethyl-2-methylpyrimidine; Thiamine acetic acid; Thiamin triphosphate; Aminoimidazole ribotide; 5-(2-Hydroxyethyl)-4-methylthiazole; 4-Methyl-5-(2-phosphooxyethyl)thiazole; 4-Amino-2-methyl-5-(phosphooxymethyl)pyrimidine; 4-Amino-5-hydroxymethyl-2-methylpyrimidine diphosphate; Thiamine aldehyde; 1-Deoxy-D-xylulose 5-phosphate; Iminoglycine; Sulfur-carrier protein; [Enzyme]-cysteine; [Enzyme]-S-sulfanylcysteine; Adenylyl-[sulfur-carrier protein]; Thiocarboxy-[sulfur-carrier protein]; N-Formyl-4-amino-5-aminomethyl-2-methylpyrimidine; 2-[(2R,5Z)-2-Carboxy-4-methylthiazol-5(2H)-ylidene]ethyl phosphate; 2-(2-Carboxy-4-methylthiazol-5-yl)ethyl phosphate; 4-Amino-5-aminomethyl-2-methylpyrimidine; ADP-5-ethyl-4-methylthiazole-2-carboxylate

Related pathways:
* Glycolysis / Gluconeogenesis; Purine metabolism; Glycine, serine and threonine metabolism; Cysteine and methionine metabolism; Phenylalanine, tyrosine and tryptophan biosynthesis; Vitamin B6 metabolism
